Organism: Lacisediminihabitans profunda. Proteins placed by automatic annotation (unreviewed entries).

Member: thymidylate synthase (FAD) (EC 2.1.1.148). Genes: thyX (FVP33_08295, A0A5C8USJ6)
  dUMP + (6R)-5,10-methylene-5,6,7,8-tetrahydrofolate + NADPH + H(+) = dTMP + (6S)-5,6,7,8-tetrahydrofolate + NADP(+) [RHEA:29043]

Pathway: dTTP biosynthesis (pyrimidine metabolism) in Lacisediminihabitans profunda.
